EMBL GEMs Paracoccus alcaliphilus DSM 8512: Lipopolysaccharide Biosynthesis / Recycling
Organism: Paracoccus alcaliphilus DSM 8512
11 reactions and 9 genes.
The model file names no subsystems; reactions are grouped by the subsystem or pathway that their identifiers have in BiGG, VMH, KEGG or MetaCyc, so a group may be only a fragment of its pathway.

1. 3-deoxy -D-manno-octulosonic -acid 8-phosphate synthase (KDOPS), EC 2.5.1.55
   D-Arabinose 5-phosphate + H2O + Phosphoenolpyruvate → 3-Deoxy-D-manno-octulosonate 8-phosphate + Phosphate  (cytosol)
   Genes: WP_090610946.1

2. 3-deoxy-manno-octulosonate-8-phosphatase (KDOPP), EC 3.1.3.45
   H2O + 3-Deoxy-D-manno-octulosonate 8-phosphate → 3-Deoxy-D-manno-2-octulosonate + Phosphate  (cytosol)

3. 3-deoxy-manno-octulosonate cytidylyltransferase (KDOCT2), EC 2.7.7.38
   CTP + 3-Deoxy-D-manno-2-octulosonate → CMP-3-deoxy-D-manno-octulosonate + Diphosphate  (cytosol)
   Genes: WP_090611995.1

4. 3-deoxy-D-manno-octulosonic acid transferase (MOAT), EC 2.4.99.12
   CMP-3-deoxy-D-manno-octulosonate + 2,3,2'3'-Tetrakis(beta-hydroxymyristoyl)-D-glucosaminyl-1,6-beta-D-glucosamine 1,4'-bisphosphate → CMP + H+ + KDO-lipid IV(A)  (cytosol)
   Genes: WP_090613191.1

5. 3-deoxy-D-manno-octulosonic acid transferase (MOAT2), EC 2.4.99.13
   CMP-3-deoxy-D-manno-octulosonate + KDO-lipid IV(A) → CMP + H+ + KDO(2)-lipid IV(A)  (cytosol)
   Genes: WP_090613191.1

6. UDP-N-acetylglucosamine acyltransferase (UAGAAT), EC 2.3.1.129
   (R)-3-Hydroxytetradecanoyl-[acyl-carrier protein] + UDP-N-acetyl-D-glucosamine ⇌ Acyl carrier protein + UDP-3-O-(3-hydroxytetradecanoyl)-N-acetylglucosamine  (cytosol)
   Genes: WP_090616693.1 or (WP_090614731.1 and WP_090616693.1)

7. UDP-3-O-acetylglucosamine deacetylase (UHGADA), EC 3.5.1.108
   H2O + UDP-3-O-(3-hydroxytetradecanoyl)-N-acetylglucosamine → Acetate + UDP-3-O-(3-hydroxytetradecanoyl)-D-glucosamine  (cytosol)
   Genes: WP_090613104.1

8. UDP-3-O-(3-hydroxymyristoyl)glucosamine acyltransferase (U23GAAT), EC 2.3.1.191
   (R)-3-Hydroxytetradecanoyl-[acyl-carrier protein] + UDP-3-O-(3-hydroxytetradecanoyl)-D-glucosamine → Acyl carrier protein + H+ + UDP-2,3-bis(3-hydroxytetradecanoyl)glucosamine  (cytosol)
   Genes: WP_090612183.1

9. Lipid A disaccaride synthase (LPADSS), EC 2.4.1.182
   2,3-Bis(3-hydroxytetradecanoyl)-beta-D-glucosaminyl 1-phosphate + UDP-2,3-bis(3-hydroxytetradecanoyl)glucosamine → H+ + Lipid A Disaccharide + UDP  (cytosol)
   Genes: WP_090616697.1

10. Tetraacyldisaccharide 4'kinase (TDSK), EC 2.7.1.130
   ATP + Lipid A Disaccharide → ADP + H+ + 2,3,2'3'-Tetrakis(beta-hydroxymyristoyl)-D-glucosaminyl-1,6-beta-D-glucosamine 1,4'-bisphosphate  (cytosol)
   Genes: WP_090612366.1

11. UDP-sugar hydrolase (USHD), EC 3.6.1.54
   H2O + UDP-2,3-bis(3-hydroxytetradecanoyl)glucosamine → 2 H+ + 2,3-Bis(3-hydroxytetradecanoyl)-beta-D-glucosaminyl 1-phosphate + UMP  (cytosol)